anthocyanidin sophoroside metabolism

Organism: Beta vulgaris subsp. vulgaris
Source: SugarbeetCyc enzyme list, placed on PMN pathways by enzyme name (computationally predicted pathway/genome database)

Reaction steps:
1. UDP-α-D-glucose + cyanidin-3-O-β-D-glucoside => cyanidin 3-O-sophoroside + UDP (EC 2.4.1; RXN-8176)
   enzyme: anthocyanidin 3-O-glucoside 2''-O-glucosyltransferase, encoded by BV6_155500_MMZO, BV8_182310_HGUS, BV_000660_INYW
2. UDP-α-D-glucose + pelargonidin-3-O-β-D-glucoside => pelargonidin 3-O-sophoroside + UDP + H+ (EC 2.4.1.-; RXN-8177)
   enzyme: anthocyanidin 3-O-glucoside 2''-O-glucosyltransferase, encoded by BV6_155500_MMZO, BV8_182310_HGUS, BV_000660_INYW
3. UDP-α-D-glucose + delphinidin-3-O-β-D-glucoside => delphinidin 3-O-sophoroside + UDP (EC 2.4.1.-; RXN-8178)
   enzyme: anthocyanidin 3-O-glucoside 2''-O-glucosyltransferase, encoded by BV6_155500_MMZO, BV8_182310_HGUS, BV_000660_INYW

Genes (3): BV6_155500_MMZO, BV8_182310_HGUS, BV_000660_INYW

Identifier: PWY-5286
Pathway class: Anthocyanin Biosynthesis; Metabolic Clusters
Linked pathways: delphinidin-3-O-β-D-glucoside -> anthocyanin biosynthesis (delphinidin 3-O-glucoside)
Expected taxonomic range: Magnoliopsida
Expected taxonomic range: Magnoliopsida
References: PMID 11557083, 15577190, 1367882, 7763602, 16045946, 7492373, 8722091, 12031427, 15842621, 11308352, 10227139, 11515552, 11421075, 14581624

Summary (from the reference record of this pathway):
General background: Diverse structures of anthocyanins significantly contribute to flower color, an important floricultural trait in ornamental plants. The 3-O-glucosylated anthocyanins represent the first stable molecules which are further decorated through glycosylation, acylation and methylation involved in fine adjustment and color variation and stabilization. Antocyanidins often occur as sophoroside, i.e. a diglucoside that consists of glucose attached to the 2''-O-position of the 3-O-glucose moiety of anthocyanidins. Such sophoroside, frequently acylated and methylated, are widely found in such plant families as Lamiacea [PMID 11557083], Convolvulaceae [PMID 15577190] [PMID 1367882] [PMID 7763602] [PMID 7492373] [PMID 16045946] and Ranunculacea [PMID 8722091] [PMID 12031427]. The anthocyanidin that confers the bright blue color to Ipomoea nil (a member of the Convolvulacea) is a sophoroside that forms a complex with several caffeoyl residues, known as Heavenly Blue Antocyanin (HBA). Reddish-brown flowers of dusky mutants of Ipomoea nil contain Wedding Bells Anthocyanin (WBA) representing the most favorite flower hue for Japanese floriculturists [PMID 15842621]. Anthocyanidin sophoroside and their derivatives have been demonstrated to exhibit a strong inhibition of maltase when subjected to an α-glucosidase (AGH) inhibitory assay. Acylation of the anthocyanidin sophoroside increased the inhibitory action substantially [PMID 11308352]. Acylation as a promoting agent has also been shown for the antimutagenicity effect against Salmonella typhimurium TA 98 caused by anthocyanidin sophoroside [PMID 10227139] [PMID 11515552]. Although anthocyanidin sophoroside and derivatives are induced by UV-B (290-320 nm) and act as protectants UV-A irradiation (320-400 nm) produces a down regulation of those anthocyanins implying complex interactions between UVA and UVB responses that remain to be addressed [PMID 11421075]. About the pathway: The crucial step in the formation of anthocyanidin sophoroside as precursors for HBA and WBA in Ipomoea is catalyzed by the anthocyanidin 3-O-glucoside 2-O''-glucosyltransferase (3GGT). The enzyme adds glucose to anthocyanidin 3-glucosides at the 2''-O-position of the glucose moiety forming the corresponding sophorosides. Although the enzyme accepts all three major anthocyanidin 3-O-glucoside, anthocyanidin 3,5-diglucoside are not suitable substrates for the 3GGT [PMID 15842621]. The reddish-brown hue of the flowers (WBA) in mutants of Ipomoea is based on pelargonidin- based anthocyanins whereas the blue flower color (HBA) in this plant has been synthesized from cyanidin-based anthocyanins. It has been found that all the mutants are deficient in a gene that encodes flavonoid 3'-hydroxylase (compare leucopelargonidin and leucocyanidin biosynthesis), involved in the earlier steps towards the biosynthesis of anthocyanins [PMID 14581624].
